Thiamine diphosphate biosynthesis in Chromohalobacter beijerinckii

Class: Cofactor biosynthesis. Proteins placed by automatic annotation (unreviewed entries).

Sub-pathway: thiamine phosphate from 4-amino-2-methyl-5-diphosphomethylpyrimidine and 4-methyl-5-(2-phosphoethyl)-thiazole
Step 1 of 1: thiamine phosphate synthase (EC 2.5.1.3). Genes: thiE (BTW10_05175, A0A1Q8TF30)
  4-methyl-5-(2-phosphooxyethyl)-thiazole + 4-amino-2-methyl-5-(diphosphooxymethyl)pyrimidine + H(+) = thiamine phosphate + diphosphate [RHEA:22328]
  2-[(2R,5Z)-2-carboxy-4-methylthiazol-5(2H)-ylidene]ethyl phosphate + 4-amino-2-methyl-5-(diphosphooxymethyl)pyrimidine + 2 H(+) = thiamine phosphate + CO2 + diphosphate [RHEA:47844]
  2-(2-carboxy-4-methylthiazol-5-yl)ethyl phosphate + 4-amino-2-methyl-5-(diphosphooxymethyl)pyrimidine + 2 H(+) = thiamine phosphate + CO2 + diphosphate [RHEA:47848]

Sub-pathway: thiamine diphosphate from thiamine phosphate
Step 1 of 1: thiamine-phosphate kinase (EC 2.7.4.16). Genes: thiL (BTW10_08055, A0A1Q8TD29)
  thiamine phosphate + ATP = thiamine diphosphate + ADP [RHEA:15913]

Not placed at a step:
Member: tRNA uracil 4-sulfurtransferase (EC 2.8.1.4). Genes: thiI (BTW10_12945, A0A1Q8TAA1)
  [ThiI sulfur-carrier protein]-S-sulfanyl-L-cysteine + a uridine in tRNA + 2 reduced [2Fe-2S]-[ferredoxin] + ATP + H(+) = [ThiI sulfur-carrier protein]-L-cysteine + a 4-thiouridine in tRNA + 2 oxidized [2Fe-2S]-[ferredoxin] + AMP + diphosphate [RHEA:24176]
  [ThiS sulfur-carrier protein]-C-terminal Gly-Gly-AMP + S-sulfanyl-L-cysteinyl-[cysteine desulfurase] + AH2 = [ThiS sulfur-carrier protein]-C-terminal-Gly-aminoethanethioate + L-cysteinyl-[cysteine desulfurase] + A + AMP + 2 H(+) [RHEA:43340]
Member: phosphomethylpyrimidine synthase (EC 4.1.99.17). Genes: thiC (BTW10_15390, A0A1Q8T9A4)
  5-amino-1-(5-phospho-beta-D-ribosyl)imidazole + S-adenosyl-L-methionine = 4-amino-2-methyl-5-(phosphooxymethyl)pyrimidine + CO + 5'-deoxyadenosine + formate + L-methionine + 3 H(+) [RHEA:24840]
Member: thiazole synthase (EC 2.8.1.10). Genes: thiG (BTW10_07085, A0A1Q8TE71)
  [ThiS sulfur-carrier protein]-C-terminal-Gly-aminoethanethioate + 2-iminoacetate + 1-deoxy-D-xylulose 5-phosphate = [ThiS sulfur-carrier protein]-C-terminal Gly-Gly + 2-[(2R,5Z)-2-carboxy-4-methylthiazol-5(2H)-ylidene]ethyl phosphate + 2 H2O + H(+) [RHEA:26297]
Member: aminopyrimidine aminohydrolase (EC 3.5.99.2). Genes: BTW10_11775 (A0A1Q8TBU2)
  4-amino-5-aminomethyl-2-methylpyrimidine + H2O = 4-amino-5-hydroxymethyl-2-methylpyrimidine + NH4(+) [RHEA:31799]
  thiamine + H2O = 5-(2-hydroxyethyl)-4-methylthiazole + 4-amino-5-hydroxymethyl-2-methylpyrimidine + H(+) [RHEA:17509]
Other members. Genes: BTW10_12810 (A0A1Q8TAZ3), BTW10_05650 (A0A1Q8TER9), BTW10_05170 (A0A1Q8TF48)
